AMP biosynthesis via de novo pathway in Thermincola carboxydiphila JR

Class: Purine metabolism. Proteins placed by automatic annotation (unreviewed entries).

Sub-pathway: AMP from IMP
Step 1 of 2: adenylosuccinate synthase (EC 6.3.4.4). Genes: purA (TherJR_2971, D5XDQ4)
  IMP + L-aspartate + GTP = N(6)-(1,2-dicarboxyethyl)-AMP + GDP + phosphate + 2 H(+) [RHEA:15753]
Step 2 of 2: adenylosuccinate lyase (EC 4.3.2.2). Genes: TherJR_0825 (D5XD44)
  (2S)-2-[5-amino-1-(5-phospho-beta-D-ribosyl)imidazole-4-carboxamido]succinate = 5-amino-1-(5-phospho-beta-D-ribosyl)imidazole-4-carboxamide + fumarate [RHEA:23920]
  N(6)-(1,2-dicarboxyethyl)-AMP = fumarate + AMP [RHEA:16853]
